Carbohydrate-active enzymes of one genome, by CAZy family (locus or protein name [GenBank protein]).
Glycoside Hydrolases (GH) in 11 proteins; GlycosylTransferases (GT) in 55 proteins; Carbohydrate Esterases (CE) in 3 proteins; Carbohydrate-Binding Modules (CBM) in 2 proteins

GH3 (1): SYNPCC7002_A0075 [ACA98092.1]
GH13 (2): amylosucrase (AmsA;1986-orf;AMS;SYNPCC7002_A0885) [ACA98889.1]; SYNPCC7002_A2022 [ACB00009.1]
GH23 (1): SYNPCC7002_A0158 [ACA98172.1]
GH38 (1): SYNPCC7002_A1252 [ACA99250.1]
GH57 (2): SYNPCC7002_A0115 [ACA98130.1]; SYNPCC7002_A2819 [ACB00788.1]
GH77 (1): SYNPCC7002_A0330 (probable fragment) [ACA98340.1]
GH102 (1): SYNPCC7002_A2370 [ACB00348.1]
GH116 (1): SYNPCC7002_A2862 [ACB00830.1]
GT1 (1): SYNPCC7002_A1445 [ACA99436.1]
GT2 (12): SYNPCC7002_A0183 [ACA98196.1]; SYNPCC7002_A0372 [ACA98382.1]; SYNPCC7002_A0404 [ACA98414.1]; SYNPCC7002_A0533 [ACA98540.1]; SYNPCC7002_A0766 [ACA98771.1]; SYNPCC7002_A1423 [ACA99414.1]; SYNPCC7002_A1512 [ACA99503.1]; SYNPCC7002_A2031 (CruG) [ACB00018.1]; SYNPCC7002_A2118 [ACB00100.1]; SYNPCC7002_A2185 [ACB00166.1]; SYNPCC7002_A2449 [ACB00427.1]; SYNPCC7002_A2700 [ACB00676.1]
GT4 (18): SpsA [AAR31179.1]; SYNPCC7002_A0403 [ACA98413.1]; SYNPCC7002_A0408 [ACA98418.1]; SYNPCC7002_A0718 [ACA98723.1]; SYNPCC7002_A0888 [ACA98892.1]; SYNPCC7002_A1446 [ACA99437.1]; SYNPCC7002_A1447 [ACA99438.1]; SYNPCC7002_A1503 [ACA99494.1]; SYNPCC7002_A1510 [ACA99501.1]; SYNPCC7002_A1514 [ACA99505.1]; SYNPCC7002_A1516 [ACA99507.1]; SYNPCC7002_A1517 [ACA99508.1]; SYNPCC7002_A1615 [ACA99605.1]; SYNPCC7002_A1976 [ACA99963.1]; SYNPCC7002_A2434 [ACB00412.1]; SYNPCC7002_A2450 [ACB00428.1]; SYNPCC7002_A2474 [ACB00452.1]; SYNPCC7002_A2269 [ACB00248.1]
GT5 (2): SYNPCC7002_A1532 [ACA99523.1]; SYNPCC7002_A2125 [ACB00107.1]
GT9 (1): SYNPCC7002_A1904 [ACA99891.1]
GT11 (1): SYNPCC7002_A0415 [ACA98425.1]
GT19 (1): SYNPCC7002_A0068 [ACA98085.1]
GT20 (1): SYNPCC7002_A2851 [ACB00819.1]
GT26 (2): SYNPCC7002_A0255 [ACA98265.1]; SYNPCC7002_A1117 [ACA99117.1]
GT28 (1): SYNPCC7002_A2584 [ACB00561.1]
GT35 (2): SYNPCC7002_A0481 [ACA98489.1]; SYNPCC7002_A2139 [ACB00120.1]
GT51 (5): MrcA (fragment) [AAN03579.1]; SYNPCC7002_A0138 [ACA98152.1]; SYNPCC7002_A0339 [ACA98349.1]; SYNPCC7002_A0373 [ACA98383.1]; SYNPCC7002_A1926 [ACA99913.1]
GT81 (1): ADP-Glc: glucosyl-3-phosphoglycerate synthase (GpgS; SYNPCC7002_A2021) [ACB00008.1]
GT83 (1): SYNPCC7002_A0290 [ACA98300.1]
GT119 (2): SYNPCC7002_A2196 [ACB00177.1]; SYNPCC7002_A1218 (FtsW) [ACA99216.1]
GT121 (1): SYNPCC7002_A0690 [ACA98695.1]
GTnc (3): SYNPCC7002_A0149 [ACA98163.1]; SYNPCC7002_A0413 [ACA98423.1]; SYNPCC7002_A0368 (LpxB) [ACA98378.1]
CE4 (1): SYNPCC7002_A1994 [ACA99980.1]
CE9 (1): SYNPCC7002_A2827 [ACB00796.1]
CE11 (1): SYNPCC7002_A0319 [ACA98329.1]
CBM50+CBM50 (1): SYNPCC7002_A2764 [ACB00738.1]
CBMnc+GH13 (1): SYNPCC7002_A1865 [ACA99853.1]

This is Picosynechococcus sp. PCC 7002.